Pathway: map04900 - Huiozyma naganishii
KEGG pathway kng04900
Organism: Huiozyma naganishii (Eukaryotes > Fungi > Ascomycetes > Saccharomycetes)
Genes are placed on KEGG's reference pathway by orthology. The organism may not use every step.

[Genes]
* KNAG0A06130 (KNAG_0A06130): hypothetical protein [K01052; EC 3.1.1.13]
* KNAG0A06570 (KNAG_0A06570): hypothetical protein [K01054; EC 3.1.1.23]
* KNAG0K00300 (KNAG_0K00300): hypothetical protein [K01495; EC 3.5.4.16]
* KNAG0C03530 (KNAG_0C03530): hypothetical protein [K03283]
* KNAG0F01040 (KNAG_0F01040): hypothetical protein [K03283]
* KNAG0J02800 (KNAG_0J02800): hypothetical protein [K03283]
* KNAG0F01680 (KNAG_0F01680): hypothetical protein [K04079]
* KNAG0D03980 (KNAG_0D03980): hypothetical protein [K04371; EC 2.7.11.24]
* KNAG0G01430 (KNAG_0G01430): hypothetical protein [K04371; EC 2.7.11.24]
* KNAG0A03220 (KNAG_0A03220): guanine nucleotide-binding protein G(I)/G(S)/G(T) subunit beta-1 [K04536]
* KNAG0F03680 (KNAG_0F03680): guanine nucleotide-binding protein G(i) subunit alpha [K04630]
* KNAG0A01160 (KNAG_0A01160): hypothetical protein [K06067; EC 3.5.1.98]
* KNAG0B00160 (KNAG_0B00160): hypothetical protein [K07203; EC 2.7.11.1]
* KNAG0G00270 (KNAG_0G00270): hypothetical protein [K07203; EC 2.7.11.1]
* KNAG0E03110 (KNAG_0E03110): tubulin beta [K07375]
* KNAG0L00210 (KNAG_0L00210): mediator of RNA polymerase II transcription subunit 14 [K15156]
